AGORA2 Curtobacterium flaccumfaciens MEB126: Glutathione metabolism
Organism: Curtobacterium flaccumfaciens MEB126
5 reactions and 8 genes.

- L-3-Cyanoalanine + L-glutamate + H+ ⇌ gamma-Glutamyl-beta-cyanoalanine + H2O in the cytosol. (5-Glutamyl)-peptide:amino-acid 5-glutamyltransferase (EC 2.3.2.2), encoded by Curtobacterium_flaccumfaciens_MEB126__.RAST.CDS.3060.
- L-3-Cyanoalanine + L-glutamate + 2 H+ → gamma-Glutamyl-3-aminopropiononitrile + CO2 + H2O in the cytosol. (5-Glutamyl)-peptide:amino-acid 5-glutamyltransferase (EC 2.3.2.2), encoded by Curtobacterium_flaccumfaciens_MEB126__.RAST.CDS.3060.
- L-cysteinylglycine + H2O → L-cysteine + Glycine in the cytosol. Alanyl Aminopeptidase (Cys-Gly) (EC 3.4.11.1, 3.4.11.2, 3.4.11.23, 3.4.13.-, 3.4.13.18), encoded by (Curtobacterium_flaccumfaciens_MEB126__.RAST.CDS.1467 or Curtobacterium_flaccumfaciens_MEB126__.RAST.CDS.1624 or Curtobacterium_flaccumfaciens_MEB126__.RAST.CDS.1287 or Curtobacterium_flaccumfaciens_MEB126__.RAST.CDS.2779) or Curtobacterium_flaccumfaciens_MEB126__.RAST.CDS.1637 or Curtobacterium_flaccumfaciens_MEB126__.RAST.CDS.494.
- L-cysteinylglycine + L-glutamate → Reduced glutathione + H2O in the cytosol. Gamma-glutamyltransferase (EC 2.3.2.2), encoded by Curtobacterium_flaccumfaciens_MEB126__.RAST.CDS.3060.
- 2 Reduced glutathione + Hydrogen peroxide → Oxidized glutathione + 2 H2O in the cytosol. Glutathione Peroxidase (EC 1.11.1.9), encoded by Curtobacterium_flaccumfaciens_MEB126__.RAST.CDS.2763.

Genes: Curtobacterium_flaccumfaciens_MEB126__.RAST.CDS.3060, Curtobacterium_flaccumfaciens_MEB126__.RAST.CDS.1467, Curtobacterium_flaccumfaciens_MEB126__.RAST.CDS.1624, Curtobacterium_flaccumfaciens_MEB126__.RAST.CDS.1287, Curtobacterium_flaccumfaciens_MEB126__.RAST.CDS.2779, Curtobacterium_flaccumfaciens_MEB126__.RAST.CDS.1637, Curtobacterium_flaccumfaciens_MEB126__.RAST.CDS.494, Curtobacterium_flaccumfaciens_MEB126__.RAST.CDS.2763